Pyrimidine degradation in Subtercola endophyticus AK-R2A1-2

Genome GCF_021044565.1 (Actinomycetota); 6 of 7 orthologous groups present.

- SsuD, Pyrimidine monooxygenase RutA (COG2141; EC 1.14.99.46): LQ955_RS00035 (WP_231026223.1, 746 aa), LQ955_RS02515 (WP_231026669.1, 352 aa), LQ955_RS02540 (WP_231028235.1, 337 aa), LQ955_RS03855 (WP_231026903.1, 449 aa), LQ955_RS07205 (WP_231027490.1, 357 aa), LQ955_RS07330 (WP_231027514.1, 387 aa), LQ955_RS07515 (WP_313788398.1, 228 aa), LQ955_RS07570 (WP_231027560.1, 471 aa), LQ955_RS07930 (WP_231027628.1, 459 aa), LQ955_RS08710 (WP_231027768.1, 453 aa), LQ955_RS08800 (WP_231027786.1, 450 aa), LQ955_RS09480 (WP_231027908.1, 307 aa), LQ955_RS09825 (WP_231027970.1, 273 aa), LQ955_RS10110 (WP_231024421.1, 338 aa), LQ955_RS10130 (WP_231024425.1, 333 aa), LQ955_RS10155 (WP_231024429.1, 333 aa), LQ955_RS10850 (WP_231024561.1, 312 aa), LQ955_RS13140 (WP_231024964.1, 436 aa), LQ955_RS13150 (WP_231024966.1, 326 aa), LQ955_RS13155 (WP_231024967.1, 440 aa), LQ955_RS13160 (WP_231024968.1, 444 aa), LQ955_RS13165 (WP_231024969.1, 368 aa), LQ955_RS13850 (WP_231025089.1, 346 aa), LQ955_RS14445 (WP_231025201.1, 474 aa), LQ955_RS14865 (WP_231025280.1, 394 aa), LQ955_RS14910 (WP_231025288.1, 441 aa), LQ955_RS15020 (WP_231028165.1, 333 aa), LQ955_RS16625 (WP_231025592.1, 370 aa), LQ955_RS16715 (WP_231025610.1, 457 aa), LQ955_RS17710 (WP_231025799.1, 478 aa), LQ955_RS17845 (WP_231025826.1, 353 aa), LQ955_RS18455 (WP_231025938.1, 364 aa), LQ955_RS19495 (WP_231026119.1, 284 aa), LQ955_RS19500 (WP_231026120.1, 369 aa), LQ955_RS19520 (WP_231026124.1, 348 aa), LQ955_RS19570 (WP_231026133.1, 486 aa), LQ955_RS19580 (WP_231026135.1, 349 aa), LQ955_RS19970 (WP_255713665.1, 451 aa)
- PncA, Ureidoacrylate amidohydrolase (COG1335; EC 3.5.1.110): LQ955_RS12210 (WP_231024807.1, 198 aa), LQ955_RS13020 (WP_255713594.1, 247 aa), LQ955_RS15860 (WP_231025455.1, 191 aa), LQ955_RS16950 (WP_231025653.1, 219 aa)
- RidA, Enamine deaminase RidA (COG0251; EC 3.5.99.10): LQ955_RS12290 (WP_231024820.1, 164 aa), LQ955_RS16955 (WP_231025654.1, 172 aa)
- NfnB, Malonic semialdehyde reductase (COG0778; EC 1.1.1.298): LQ955_RS00250 (WP_231026261.1, 266 aa), LQ955_RS01995 (WP_255713674.1, 178 aa), LQ955_RS14515 (WP_231025214.1, 210 aa), LQ955_RS16230 (WP_231025520.1, 213 aa)
- YdfG, 3-hydroxy acid dehydrogenase (COG4221; 1.1.1.298;EC 1.1.1.381): LQ955_RS01095 (WP_231026405.1, 280 aa), LQ955_RS03155 (WP_231026783.1, 290 aa), LQ955_RS04355 (WP_231026990.1, 264 aa), LQ955_RS10755 (WP_231024542.1, 249 aa)
- RutF, NADH-flavin reductase (COG1853; EC 1.5.1.42): LQ955_RS00010 (WP_231026219.1, 177 aa), LQ955_RS13240 (WP_231028144.1, 180 aa), LQ955_RS17235 (WP_231025708.1, 214 aa)
Not found in this genome: UraA (COG2233)
